FasL mediated signaling pathway
Canis lupus familiaris, Rat Genome Database Pathway Ontology annotations

Fas ligand binding to its receptor triggers a conformational change that allows the receptor to assemble a signaling complex known as DISC, followed by recruitment of pro-caspase-8 and activation of caspase-3 and -7. It is believed that Fas-mediated signaling to elicit apoptosis follows two routes.

Identifier: PW:0000681
Parent terms: is a extrinsic apoptotic pathway; is a tumor necrosis factor superfamily mediated signaling pathway
Evidence codes: ISO sequence orthology

Genes annotated directly (8):
- CASP8 (caspase 8): ISO from PID; ISO PMID:18090083; ISO PMID:19239902
- FADD (Fas associated via death domain): ISO from PID; ISO PMID:19239902
- FAS (Fas cell surface death receptor): ISO from PID; ISO PMID:18090083; ISO PMID:19239902
- CASP7 (caspase 7): ISO PMID:19239902
- CASP3 (caspase 3): ISO from PID; ISO PMID:19239902
- CFLAR (CASP8 and FADD like apoptosis regulator): ISO from PID; ISO PMID:19107989; ISO PMID:19239902
- FASLG (Fas ligand): ISO from PID; ISO PMID:18090083; ISO PMID:19239902
- BID (BH3 interacting domain death agonist): ISO from PID; ISO PMID:18090083; ISO PMID:19239902

Genes annotated directly: ISO from PID (31):
- BIRC2 (baculoviral IAP repeat containing 2)
- CHUK (component of inhibitor of nuclear factor kappa B kinase complex)
- MAPK11 (mitogen-activated protein kinase 11)
- MAPK8 (mitogen-activated protein kinase 8)
- MAPK14 (mitogen-activated protein kinase 14)
- PIK3CA (phosphatidylinositol-4,5-bisphosphate 3-kinase catalytic subunit alpha)
- PIK3R1 (phosphoinositide-3-kinase regulatory subunit 1)
- FAIM2 (Fas apoptotic inhibitory molecule 2)
- PIK3R2 (phosphoinositide-3-kinase regulatory subunit 2)
- SMPD1 (sphingomyelin phosphodiesterase 1)
- PIK3CB (phosphatidylinositol-4,5-bisphosphate 3-kinase catalytic subunit beta)
- MAP2K7 (mitogen-activated protein kinase kinase 7)
- CLTC (clathrin heavy chain)
- PDPK1 (3-phosphoinositide dependent protein kinase 1)
- IKBKG (inhibitor of nuclear factor kappa B kinase regulatory subunit gamma)
- RIPK1 (receptor interacting serine/threonine kinase 1)
- LOC100856339 (phosphatidylinositol 3-kinase regulatory subunit gamma)
- PIK3CD (phosphatidylinositol-4,5-bisphosphate 3-kinase catalytic subunit delta)
- CASP10 (caspase 10)
- MAP2K6 (mitogen-activated protein kinase kinase 6)
- BTK (Bruton tyrosine kinase)
- BIRC3 (baculoviral IAP repeat containing 3)
- SYK (spleen associated tyrosine kinase)
- IKBKB (inhibitor of nuclear factor kappa B kinase subunit beta)
- MAP3K1 (mitogen-activated protein kinase kinase kinase 1)
- SRC (SRC proto-oncogene, non-receptor tyrosine kinase)
- MAPK9 (mitogen-activated protein kinase 9)
- AKT1 (AKT serine/threonine kinase 1)
- RFC1 (replication factor C subunit 1)
- EZR (ezrin)
- MAPK10 (mitogen-activated protein kinase 10)
